# cell > cell death

Organism: Eucalyptus grandis
Source: MapMan bin assignment (MapMan 3, Phytozome 201)

cell > cell death > plants (7):
- LOC104415831 (uncharacterized LOC104415831)
- LOC104417822 (programmed cell death protein 2-like)
- LOC104415832 (programmed cell death protein 2-like)
- EUGRSUZ_H04859
- LOC104417827 (uncharacterized LOC104417827)
- LOC104440857 (MACPF domain-containing protein CAD1)
- EUGRSUZ_H04856

Identifier: 31.5
Parent bin: cell
Child terms with annotated genes: cell > cell death > plants (7)
